NAD(+) biosynthesis in Escovopsis weberi

Class: Cofactor biosynthesis. Proteins placed by automatic annotation (unreviewed entries).

Sub-pathway: NAD(+) from deamido-NAD(+) (L-Gln route)
Step 1 of 1: NAD(+) synthase (glutamine-hydrolyzing) (EC 6.3.5.1). Genes: ESCO_005276 (A0A0M8MXB7)
  deamido-NAD(+) + L-glutamine + ATP + H2O = L-glutamate + AMP + diphosphate + NAD(+) + H(+) [RHEA:24384]

Sub-pathway: nicotinate D-ribonucleotide from nicotinate
Step 1 of 1: nicotinate phosphoribosyltransferase (EC 6.3.4.21). Genes: ESCO_005140 (A0A0M8N7E9)
  5-phospho-alpha-D-ribose 1-diphosphate + nicotinate + ATP + H2O = nicotinate beta-D-ribonucleotide + ADP + phosphate + diphosphate [RHEA:36163]

Sub-pathway: quinolinate from L-kynurenine
Step 1 of 3: kynurenine 3-monooxygenase (EC 1.14.13.9). Genes: BNA4 (ESCO_006647, A0A0M9VXP4)
  L-kynurenine + NADPH + O2 + H(+) = 3-hydroxy-L-kynurenine + NADP(+) + H2O [RHEA:20545]
Step 2 of 3: kynureninase (EC 3.7.1.3). Genes: BNA5 (ESCO_006193, A0A0M9VUN5)
  3-hydroxy-L-kynurenine + H2O = 3-hydroxyanthranilate + L-alanine + H(+) [RHEA:25143]
  L-kynurenine + H2O = anthranilate + L-alanine + H(+) [RHEA:16813]
Step 3 of 3: 3-hydroxyanthranilate 3,4-dioxygenase (EC 1.13.11.6). Genes: BNA1 (ESCO_000947, A0A0M8MST0)
  3-hydroxyanthranilate + O2 = (2Z,4Z)-2-amino-3-carboxymuconate 6-semialdehyde [RHEA:17953]

Sub-pathway: nicotinate D-ribonucleotide from quinolinate
Step 1 of 1: nicotinate-nucleotide diphosphorylase (carboxylating) (EC 2.4.2.19). Genes: ESCO_004124 (A0A0M8N522)
  nicotinate beta-D-ribonucleotide + CO2 + diphosphate = quinolinate + 5-phospho-alpha-D-ribose 1-diphosphate + 2 H(+) [RHEA:12733]
